A KEGG organism pathway
Organism: Thermothelomyces thermophilus (Eukaryotes > Fungi > Ascomycetes > Sordariomycetes)
Projected from a reference pathway through KEGG orthologs, so not all of it need apply to this organism.

Reactions:
- 2-Oxo-3-hydroxy-4-phosphobutanoate <=> O-Phospho-4-hydroxy-L-threonine. O-Phospho-4-hydroxy-L-threonine + 2-Oxoglutarate <=> 2-Oxo-3-hydroxy-4-phosphobutanoate + L-Glutamate (R05085, EC 2.6.1.52). Catalysed by phosphoserine aminotransferase: MYCTH_2301266.
- Pyridoxine phosphate => Pyridoxal phosphate. Pyridoxine phosphate + Oxygen <=> Hydrogen peroxide + Pyridoxal phosphate (R00278, EC 1.4.3.5). Catalysed by pyridoxamine 5'-phosphate oxidase: MYCTH_2299032, MYCTH_2299321.
- D-Ribose 5-phosphate + D-Glyceraldehyde 3-phosphate + L-Glutamine => Pyridoxal phosphate. D-Ribose 5-phosphate + D-Glyceraldehyde 3-phosphate + L-Glutamine <=> Pyridoxal phosphate + L-Glutamate + 3 H2O + Orthophosphate (R10089, EC 4.3.3.6). Catalysed by pyridoxal 5'-phosphate synthase pdxS subunit: MYCTH_2316262; pyridoxal 5'-phosphate synthase pdxT subunit: MYCTH_2310453.
- O-Phospho-4-hydroxy-L-threonine => 4-Hydroxy-L-threonine. O-Phospho-4-hydroxy-L-threonine + H2O <=> 4-Hydroxy-L-threonine + Orthophosphate (R05086, EC 4.2.3.1). Catalysed by threonine synthase: MYCTH_2311557.
- Pyridoxine <=> Pyridoxal. Pyridoxine + NADP+ <=> Pyridoxal + NADPH + H+ (R01708, EC 1.1.1.65). Catalysed by pyridoxine 4-dehydrogenase: MYCTH_2295902.
- Pyridoxal => Pyridoxal phosphate. ATP + Pyridoxal <=> ADP + Pyridoxal phosphate (R00174, EC 2.7.1.35). Catalysed by pyridoxine kinase: MYCTH_2313627.
- Pyridoxine <=> Pyridoxal. Pyridoxine + Oxygen <=> Pyridoxal + Hydrogen peroxide (R01711, EC 1.4.3.5). Catalysed by pyridoxamine 5'-phosphate oxidase: MYCTH_2299032, MYCTH_2299321.
- Pyridoxine => Pyridoxine phosphate. ATP + Pyridoxine <=> ADP + Pyridoxine phosphate (R01909, EC 2.7.1.35). Catalysed by pyridoxine kinase: MYCTH_2313627.
- Pyridoxamine phosphate => Pyridoxal phosphate. Pyridoxamine phosphate + H2O + Oxygen <=> Pyridoxal phosphate + Ammonia + Hydrogen peroxide (R00277, EC 1.4.3.5). Catalysed by pyridoxamine 5'-phosphate oxidase: MYCTH_2299032, MYCTH_2299321.
- Pyridoxamine <=> Pyridoxal. Pyridoxamine + H2O + Oxygen <=> Pyridoxal + Ammonia + Hydrogen peroxide (R01710, EC 1.4.3.5). Catalysed by pyridoxamine 5'-phosphate oxidase: MYCTH_2299032, MYCTH_2299321.
- Pyridoxamine => Pyridoxamine phosphate. ATP + Pyridoxamine <=> ADP + Pyridoxamine phosphate (R02493, EC 2.7.1.35). Catalysed by pyridoxine kinase: MYCTH_2313627.

Compounds on the reference map, across all species:
Pyridoxal phosphate; L-Glutamine; D-Ribose 5-phosphate; D-Glyceraldehyde 3-phosphate; Succinate semialdehyde; Pyridoxal; Glycolaldehyde; D-Erythrose 4-phosphate; Pyridoxine; Pyridoxamine; Pyridoxine phosphate; Pyridoxamine phosphate; 4-Pyridoxate; 4-Pyridoxolactone; 2-(Acetamidomethylene)succinate; 3-Hydroxy-2-methylpyridine-5-carboxylate; 4-Phospho-D-erythronate; 2-(Hydroxymethyl)-4-oxobutanoate; 3-Hydroxy-2-methylpyridine-4,5-dicarboxylate; 2-(Hydroxymethyl)-3-(acetamidomethylene)succinate; 3-Hydroxy-4-hydroxymethyl-2-methylpyridine-5-carboxylate; 2-Methyl-3-hydroxy-5-formylpyridine-4-carboxylate; Isopyridoxal; 5-Pyridoxolactone; 2-Oxo-3-hydroxy-4-phosphobutanoate; O-Phospho-4-hydroxy-L-threonine; 4-Hydroxy-L-threonine; 2-Amino-3-oxo-4-phosphonooxybutyrate; 3-Amino-2-oxopropyl phosphate

This pathway is Vitamin B6 metabolism - Thermothelomyces thermophilus.
KEGG pathway mtm00750
Class: Metabolism > Metabolism of cofactors and vitamins

Modules complete in this genome:
- Pyridoxal phosphate biosynthesis, R5P + glyceraldehyde-3P + glutamine => pyridoxal-P (M00916)

Related pathways:
- Glycolysis / Gluconeogenesis; Pentose phosphate pathway; Glyoxylate and dicarboxylate metabolism; Butanoate metabolism; Thiamine metabolism
